RNA biosynthesis > transcriptional regulation > MYB  transcription factor superfamily > transcription factor (MYB-related)
Triticum turgidum, MapMan bin assignment (PLAZA 5.0)

Identifier: 15.5.2.2
Parent bin: RNA biosynthesis > transcriptional regulation > MYB  transcription factor superfamily

Genes assigned to this bin (90):
TRITD1Bv1G219390, TRITD3Av1G014910, TRITD3Av1G277710, TRITD4Av1G209240, TRITD1Bv1G219430, TRITD7Av1G085310, TRITD7Bv1G075430, TRITD1Bv1G216130, TRITD7Av1G152090, TRITD1Bv1G157080, TRITD3Bv1G210920, TRITD7Av1G035740, TRITD1Bv1G219420, TRITD1Av1G221810, TRITD5Av1G164700, TRITD1Av1G208740, TRITD7Av1G040230, TRITD1Av1G141030, TRITD2Av1G286820, TRITD3Bv1G126720, TRITD3Av1G140680, TRITD7Av1G003360, TRITD1Bv1G216150, TRITD7Bv1G109290, TRITD1Bv1G216050,
TRITD1Av1G221790, TRITD3Av1G015010, TRITD1Bv1G134350, TRITD4Bv1G134850, TRITD7Av1G040260, TRITD1Av1G221870, TRITD6Av1G172230, TRITD3Av1G161750, TRITD7Av1G061680, TRITD3Av1G033970, TRITD1Av1G140780, TRITD1Bv1G216040, TRITD1Av1G208720, TRITD4Av1G035470, TRITD7Bv1G059580, TRITD5Bv1G250650, TRITD1Bv1G216070, TRITD1Bv1G219400, TRITD3Bv1G042850, TRITD7Bv1G003000, TRITD1Bv1G198370, TRITD3Bv1G018840, TRITD7Bv1G006390, TRITD7Bv1G006360, TRITD1Bv1G134510,
TRITD7Bv1G116130, TRITD1Bv1G158560, TRITD5Bv1G155550, TRITD1Av1G173060, TRITD3Av1G032880, TRITD3Bv1G206980, TRITD3Bv1G140240, TRITD1Av1G208690, TRITD1Av1G171690, TRITD3Bv1G018860, TRITD7Av1G040190, TRITD7Bv1G116760, TRITD5Av1G164710, TRITD7Av1G158030, TRITD5Bv1G155570, TRITD7Av1G102170, TRITD1Av1G221890, TRITD1Av1G208730, TRITD7Av1G157190, TRITD7Bv1G013860, TRITD1Bv1G216030, TRITD3Bv1G046430, TRITD1Bv1G216000, TRITD1Av1G203960, TRITD6Av1G206230,
TRITD1Bv1G216140, TRITD4Av1G030770, TRITD6Bv1G202160, TRITD3Av1G037830, TRITD7Av1G008460, TRITD3Av1G223020, TRITD1Bv1G216160, TRITD7Av1G040250, TRITD7Bv1G013800, TRITD1Av1G208680, TRITD5Bv1G155560, TRITD4Bv1G139020, TRITD7Av1G085220, TRITD1Av1G208710, TRITD2Bv1G255760
